Bile acid biosynthesis in Cyanoderma ruficeps

Class: Lipid metabolism. Proteins placed by automatic annotation (unreviewed entries).

Other members. Genes: ENSCRFG00000014627.1 (A0A8C3RCT9)
